Pathway: Autophagy - other - Bremia lactucae (lettuce downy mildew)
KEGG pathway blac04136
Organism: Bremia lactucae (lettuce downy mildew) (Eukaryotes > Protists > Stramenopiles > Oomycetes)
The steps and any description are KEGG's general ones. This genome's genes are matched to them by orthology.
Only part of this genome's gene assignments is listed here.
Class: Cellular Processes > Transport and catabolism

Autophagy is a degradative pathway for the removal of cytoplasmic materials in eukaryotic cells, and is characterized by the formation of a double-membrane structure called the autophagosome, either in a housekeeping capacity or during stress and senescence. The process of autophagy could be divided into several stages: induction, vesicle nucleation, elongation and closure, and fusion and digestion. Most essential autophagic machineries are conserved throughout eukaryotes (see map04140 for animals and map04138 for fungi). This map is for other eukaryotes including plants and protists, where autophagy related genes (ATGs) play similar roles in the life cycle. However, autophagy has been relatively less studied in lower eukaryotes.

Interactions and regulation (reference wiring, genes placed by orthology):
* CCR75_007408/CCR75_008691 binds CCR75_008598.
* The complex of CCR75_007408/CCR75_008691 + CCR75_008598 activates CCR75_005894.
* CCR75_005894 activates CCR75_000579/CCR75_003340.
* CCR75_008459 activates 1-Phosphatidyl-D-myo-inositol by phosphorylation.
* CCR75_009648 binds CCR75_005875.
* The complex of CCR75_005875 + CCR75_009648 indirectly activates CCR75_002113.

Genes:
* CCR75_008459 (94352182): phosphatidylinositol 3-kinase [K00914; EC 2.7.1.137]
* CCR75_000579 (94344357): serine/threonine-protein phosphatase 2A catalytic subunit [K04382; EC 3.1.3.16]
* CCR75_003340 (94347108): serine/threonine-protein phosphatase 2A catalytic subunit [K04382; EC 3.1.3.16]
* CCR75_007408 (94351140): serine/threonine-protein kinase mTOR [K07203; EC 2.7.11.1]
* CCR75_008691 (94352412): serine/threonine-protein kinase mTOR [K07203; EC 2.7.11.1]
* CCR75_008598 (94352320): target of rapamycin complex subunit LST8 [K08266]
* CCR75_006179 (94349921): phosphoinositide-3-kinase, regulatory subunit 4 [K08333; EC 2.7.11.1]
* CCR75_005875 (94349620): ubiquitin-like protein ATG12 [K08336]
* CCR75_009648 (94353358): autophagy-related protein 5 [K08339]
* CCR75_002113 (94345884): GABA(A) receptor-associated protein [K08341]
* CCR75_005894 (94349639): immunoglobulin-binding protein 1 [K17606]
* CCR75_000260 (94344039): autophagy-related protein 9 [K17907]
* CCR75_000326 (94344105): autophagy-related protein 18 [K17908]
